# Solute transport > carrier-mediated transport > choline transporter (CHER/CTL1)

Organism: Calamus simplicifolius
Source: MapMan bin assignment (PLAZA 5.0)

Genes assigned to this bin (1):
- CALSI_Maker00040750

Identifier: 24.2.25
Parent bin: Solute transport > carrier-mediated transport
